Phenylalanine, tyrosine and tryptophan biosynthesis in uncultured Gardnerella sp.
Subsystem of 293424.21 (emmamglass/bacterialvaginosis_interactions), a genome-scale metabolic model of uncultured Gardnerella sp.. It holds 9 reactions and 12 genes.
The model file names no subsystems; reactions are grouped by the subsystem or pathway that their identifiers have in BiGG, VMH, KEGG or MetaCyc, so a group may be only a fragment of its pathway.
Gene identifiers with a prefix, such as ypa:YPA_2800, appear to be sequence matches in KEGG and can belong to other species.

reaction | equation | compartment | EC | gene rule | PMID
rxn19253_c: L-Arogenate hydro-lyase (decarboxylating) | Pretyrosine + H+ → CO2 + L-Phenylalanine + H2O | cytosol | 4.2.1.51, 4.2.1.91 | ypa:YPA_2800 or spt:SPA1000 or frm:BBG19_0166 or sbz:A464_2147 or rac:RA876_13835 or fha:CDV26_08195 or anx:ACH33_05130 or bum:AXG89_05515 or nmk:CHR53_25810 | -
rxn37694_c: L-arogenate:2-oxoglutarate aminotransferase | Oxaloacetate + Pretyrosine ⇌ L-Aspartate + Prephenate | cytosol | 2.6.1.57, 2.6.1.78 | mdv:C5Q96_00430 | -
rxn33346_c: Prephenate Dehydratase | Prephenate + H+ → Phenylpyruvate + H2O + CO2 | cytosol | 4.2.1.51, 4.2.1.91 | ypa:YPA_2800 or spt:SPA1000 or frm:BBG19_0166 or sbz:A464_2147 or rac:RA876_13835 or fha:CDV26_08195 or anx:ACH33_05130 or bum:AXG89_05515 or nmk:CHR53_25810 | -
rxn01268_c: Prephenate:NAD+ oxidoreductase(decarboxylating) | NAD + Prephenate → NADH + CO2 + p-hydroxyphenylpyruvate | cytosol | 1.3.1.12 | - | -
rxn38043_c: ANS | Chorismate + L-Glutamine → Anthranilate + Pyruvate + L-Glutamate + H+ | cytosol | 4.1.3.27 | sen:SACE_5354 | -
rxn38274_c: ANPRT | Anthranilate + PRPP → N-5-phosphoribosyl-anthranilate + PPi + H+ | cytosol | 2.4.2.18 | daa:AKL17_1428 | -
rxn02508_c: N-(5-Phospho-beta-D-ribosyl)anthranilate ketol-isomerase | N-5-phosphoribosyl-anthranilate ⇌ 1-(2-carboxyphenylamino)-1-deoxyribulose 5-phosphate | cytosol | 5.3.1.24 | - | -
rxn02507_c: 1-(2-Carboxyphenylamino)-1-Deoxy-D-Ribulose-5-Phosphate Carboxy-Lyase(Cyclizing) | 1-(2-carboxyphenylamino)-1-deoxyribulose 5-phosphate + H+ → H2O + CO2 + Indoleglycerol phosphate | cytosol | 4.1.1.48 | - | -
rxn32242_c: Chorismate Pyruvate-Lyase (Amino-Accepting; Anthranilate-Forming) | NH3 + Chorismate → H2O + Pyruvate + H+ + Anthranilate | cytosol | 4.1.3.27 | sen:SACE_5354 | -